Organism: Mus musculus (translated from human by orthology)
Evidence: text mining, prediction, high-throughput screens or automatic expansion of pathway diagrams; not curated as such by hand

Text-mined or predicted regulation:
- Transcription factors without a cited paper, each regulates transcription of [this gene product]: Cebpa, Ctcf, Egr1, Esr1, Foxa1, Mitf, Stat1, Tal1, Tfap2c [PAZAR, DoRothEA confidence D]; E2f5 [ReMap, DoRothEA confidence D]; Gata2 [JASPAR, PAZAR, DoRothEA confidence C]; Tp53 [HOCOMOCO, PAZAR, DoRothEA confidence C]

Target: Cytl1
Identifier: A1E5L0